Prephenate biosynthesis in Wylensekiella montiformis

Class: Metabolic intermediate biosynthesis. Proteins placed by automatic annotation (unreviewed entries).

Sub-pathway: prephenate from chorismate
Step 1 of 1: chorismate mutase (EC 5.4.99.5). Genes: aroH (FYJ78_01855, A0A6I2UP40)
  chorismate = prephenate [RHEA:13897]
